1,6-anhydro-N-acetylmuramate degradation in Roseibium suaedae

Class: Amino-sugar metabolism. Proteins placed by automatic annotation (unreviewed entries).

Member: anhydro-N-acetylmuramic acid kinase (EC 2.7.1.170). Genes: anmK (SAMN05444272_0471, A0A1M7A9P8)
  1,6-anhydro-N-acetyl-beta-muramate + ATP + H2O = N-acetyl-D-muramate 6-phosphate + ADP + H(+) [RHEA:24952]
